Receptor: ACVRL1
Organism: Callithrix jacchus

Ligands in cell-cell communication lists:
- BMP10: listed by ConnectomeDB2025; inferred from the human pair; PMID 17068149, 22718755, 32238803
- BMP6: listed by ConnectomeDB2025; inferred from the human pair; PMID 10504300
- GDF2: listed by ConnectomeDB2025; inferred from the human pair; PMID 15851468, 17068149, 17311849, 19956691, 22718755, 23029472, 32238803
- GDF9: listed by ConnectomeDB2025; inferred from the human pair; PMID 14684852
- TGFB1: listed by ConnectomeDB2025; inferred from the human pair; PMID 10716993
- TGFB3: listed by ConnectomeDB2025; inferred from the human pair; PMID 10187774